Aminoacyl-tRNA biosynthesis - Deinococcus peraridilitoris
KEGG pathway dpd00970
Organism: Deinococcus peraridilitoris (Prokaryotes > Bacteria > Deinococcota > Deinococcus)
Projected from a reference pathway through KEGG orthologs, so not all of it need apply to this organism.
Only part of this genome's gene assignments is listed here.
Class: Genetic Information Processing > Translation

## Reactions
  L-Asparagine => L-Asparaginyl-tRNA(Asn). ATP + L-Asparagine + tRNA(Asn) <=> AMP + Diphosphate + L-Asparaginyl-tRNA(Asn) (R03648, EC 6.1.1.22). Catalysed by asparaginyl-tRNA synthetase: Deipe_3696.
  L-Asparaginyl-tRNA(Asn) => L-Aspartyl-tRNA(Asn). L-Asparaginyl-tRNA(Asn) + L-Glutamate + Orthophosphate + ADP <=> L-Aspartyl-tRNA(Asn) + L-Glutamine + ATP + H2O (R04212, EC 6.3.5.6). Catalysed by aspartyl-tRNA(Asn)/glutamyl-tRNA(Gln) amidotransferase subunit B: Deipe_1867.
  L-Glutamine => Glutaminyl-tRNA. ATP + L-Glutamine + tRNA(Gln) <=> AMP + Diphosphate + Glutaminyl-tRNA (R03652, EC 6.1.1.18). Catalysed by glutaminyl-tRNA synthetase: Deipe_2713.
  Glutaminyl-tRNA => L-Glutamyl-tRNA(Gln). Glutaminyl-tRNA + L-Glutamate + Orthophosphate + ADP <=> L-Glutamyl-tRNA(Gln) + L-Glutamine + ATP + H2O (R03905, EC 6.3.5.7). Catalysed by aspartyl-tRNA(Asn)/glutamyl-tRNA(Gln) amidotransferase subunit B: Deipe_1867.
  L-Isoleucine => L-Isoleucyl-tRNA(Ile). ATP + L-Isoleucine + tRNA(Ile) <=> AMP + Diphosphate + L-Isoleucyl-tRNA(Ile) (R03656, EC 6.1.1.5). Catalysed by isoleucyl-tRNA synthetase: Deipe_3679.
  L-Lysine => L-Lysyl-tRNA. ATP + L-Lysine + tRNA(Lys) <=> AMP + Diphosphate + L-Lysyl-tRNA (R03658, EC 6.1.1.6). Catalysed by lysyl-tRNA synthetase, class II: Deipe_3151.
  L-Methionine => L-Methionyl-tRNA. ATP + L-Methionine + tRNA(Met) <=> AMP + Diphosphate + L-Methionyl-tRNA (R03659, EC 6.1.1.10). Catalysed by methionyl-tRNA synthetase: Deipe_0094.

## Other genes on the map
  Deipe_0618: tRNA-Asn [K14220]
  Deipe_0176: tRNA-Gln [K14223]
  Deipe_2431: tRNA-Gln [K14223]
  Deipe_0971: tRNA-Tyr [K14236]
